Tricarboxylic acid cycle in Streptomyces violaceus subsp. violarus

Class: Carbohydrate metabolism. Proteins placed by automatic annotation (unreviewed entries).

Sub-pathway: isocitrate from oxaloacetate
Step 1 of 2: citrate synthase (unknown stereospecificity) (EC 2.3.3.16); citrate (Si)-synthase (EC 2.3.3.1). Genes: FHS41_001985 (A0A7W4ZNA7), FHS41_003747 (A0A7W4ZRB7)
  oxaloacetate + acetyl-CoA + H2O = citrate + CoA + H(+) [RHEA:16845]
Step 2 of 2: aconitate hydratase (EC 4.2.1.3). Genes: FHS41_001818 (A0A7W5F0E2)
  citrate = D-threo-isocitrate [RHEA:10336]

Sub-pathway: succinyl-CoA from 2-oxoglutarate (dehydrogenase route)
Step 1 of 1: dihydrolipoyllysine-residue succinyltransferase (EC 2.3.1.61); oxoglutarate dehydrogenase (succinyl-transferring) (EC 1.2.4.2); 2-hydroxy-3-oxoadipate synthase (EC 2.2.1.5); 2-oxoglutarate decarboxylase (EC 4.1.1.71). Genes: FHS41_002273 (A0A7W5F0S8)
  N(6)-[(R)-dihydrolipoyl]-L-lysyl-[protein] + succinyl-CoA = N(6)-[(R)-S(8)-succinyldihydrolipoyl]-L-lysyl-[protein] + CoA [RHEA:15213]
  N(6)-[(R)-lipoyl]-L-lysyl-[protein] + 2-oxoglutarate + H(+) = N(6)-[(R)-S(8)-succinyldihydrolipoyl]-L-lysyl-[protein] + CO2 [RHEA:12188]
  glyoxylate + 2-oxoglutarate + H(+) = 2-hydroxy-3-oxoadipate + CO2 [RHEA:14341]
  2-oxoglutarate + H(+) = succinate semialdehyde + CO2 [RHEA:10524]

Sub-pathway: succinate from succinyl-CoA (ligase route)
Step 1 of 1: succinate--CoA ligase (ADP-forming) (EC 6.2.1.5); succinate--CoA ligase (GDP-forming) (EC 6.2.1.4). Genes: sucD (FHS41_001176, A0A7W4ZLJ3), sucC (FHS41_001177, A0A7W4ZLM0), sucD (FHS41_002746, A0A7W4ZPF0), sucC (FHS41_002747, A0A7W4ZPJ6)
  succinate + ATP + CoA = succinyl-CoA + ADP + phosphate [RHEA:17661]
  GTP + succinate + CoA = succinyl-CoA + GDP + phosphate [RHEA:22120]

Sub-pathway: fumarate from succinate (eukaryal route)
Step 1 of 1: succinate dehydrogenase (EC 1.3.5.1). Genes: FHS41_002687 (A0A7W4ZPF5)
  a quinone + succinate = fumarate + a quinol [RHEA:40523]

Sub-pathway: (S)-malate from fumarate
Step 1 of 1: fumarate hydratase (EC 4.2.1.2). Genes: fumC (FHS41_002503, A0A7W4ZPD4)
  (S)-malate = fumarate + H2O [RHEA:12460]

Not placed at a step:
Other members. Genes: FHS41_001553 (A0A7W4ZM85), FHS41_001986 (A0A7W4ZN09), FHS41_006567 (A0A7W5F4Q2)
